One subsystem of Gut microbiome atlas model msp_1037, a genome-scale metabolic model of unclassified Clostridiales 2 (metagenomic species pangenome msp_1037): 26 reactions.
The model file names no subsystems; reactions are grouped by the subsystem or pathway that their identifiers have in BiGG, VMH, KEGG or MetaCyc, so a group may be only a fragment of its pathway.

- ATP + L-Aspartate + H+ ⇌ ADP + 4-Phospho-L-aspartate in the cytosol. ATP:L-aspartate 4-phosphotransferase (EC 2.7.2.4), no gene assigned.
- NADP + Phosphate + L-Aspartate4-semialdehyde ⇌ NADPH + 4-Phospho-L-aspartate in the cytosol. L-Aspartate-4-semialdehyde:NADP+ oxidoreductase (phosphorylating) (EC 1.2.1.11), no gene assigned.
- H2O + O2 + Sarcosine → H2O2 + Glycine + Formaldehyde in the cytosol. Sarcosine:oxygen oxidoreductase (demethylating) (EC 1.5.3.1), no gene assigned.
- 2-Oxoglutarate + Glycine ⇌ L-Glutamate + Glyoxalate in the cytosol. Glycine:2-oxoglutarate aminotransferase (EC 2.6.1.4), no gene assigned.
- 2-Oxoglutarate + phosphoserine ⇌ L-Glutamate + 3-Phosphonooxypyruvate in the cytosol. 3-Phosphoserine:2-oxoglutarate aminotransferase (EC 2.6.1.52), no gene assigned.
- NADH + H+ + 3-Phosphonooxypyruvate → NAD + 3-Phosphoglycerate in the cytosol. 3-Phospho-D-glycerate:NAD+ 2-oxidoreductase (EC 1.1.1.95), no gene assigned.
- Glyoxalate + L-Serine ⇌ Glycine + Hydroxypyruvate in the cytosol. L-Serine:glyoxylate aminotransferase (EC 2.6.1.45), no gene assigned.
- Glycine + Acetaldehyde → L-Threonine in the cytosol. L-Threonine acetaldehyde-lyase (EC 4.1.2.5), no gene assigned.
- L-Threonine → NH3 + 2-Oxobutyrate in the cytosol. L-threonine ammonia-lyase (EC 4.3.1.19), no gene assigned.
- H2O + Cystathionine ⇌ NH3 + L-Cysteine + 2-Oxobutyrate in the cytosol. L-Cystathionine Lysteine-lyase (deaminating) (EC 4.4.1.1), no gene assigned.
- H2O + Glycine + 5-10-Methylenetetrahydrofolate ⇌ L-Serine + Tetrahydrofolate in the cytosol. 5,10-Methylenetetrahydrofolate:glycine hydroxymethyltransferase (EC 2.1.2.1), no gene assigned.
- L-Serine → NH3 + Pyruvate in the cytosol. L-serine ammonia-lyase (EC 4.2.1.13, 4.3.1.15, 4.3.1.17, 4.3.1.19), no gene assigned.
- Pyruvate + L-Serine ⇌ L-Alanine + Hydroxypyruvate in the cytosol. L-Serine:pyruvate aminotransferase (EC 2.6.1.51), no gene assigned.
- NADH + H+ + Hydroxypyruvate → NAD + Glycerate in the cytosol. D-Glycerate:NADP+ 2-oxidoreductase (EC 1.1.1.26, 1.1.1.29, 1.1.1.81), no gene assigned.
- NADPH + H+ + Hydroxypyruvate → NADP + Glycerate in the cytosol. D-Glycerate:NADP+ 2-oxidoreductase (EC 1.1.1.79, 1.1.1.81), no gene assigned.
- L-Serine + Indoleglycerol phosphate → H2O + L-Tryptophan + Glyceraldehyde3-phosphate in the cytosol. L-Serine hydro-lyase (adding indoleglycerol-phosphate) (EC 4.2.1.20), no gene assigned.
- L-Serine + CDP-diacylglycerol → CMP + H+ + ps_BS in the cytosol. CDPdiacylglycerol:L-serine 3-O-phosphatidyltransferase (EC 2.7.8.8), no gene assigned.
- Glycine + H+ + Lipoylprotein → CO2 + S-Aminomethyldihydrolipoylprotein in the cytosol. glycine:lipoylprotein oxidoreductase (decarboxylating and (EC 1.4.4.2), no gene assigned.
- NADH + H+ + L-2-Amino-acetoacetate → NAD + L-Threonine in the cytosol. L-Threonine:NAD+ oxidoreductase (EC 1.1.1.103), no gene assigned.
- NADH + H+ + L-Aspartate4-semialdehyde → NAD + L-Homoserine in the cytosol. L-Homoserine:NAD+ oxidoreductase (EC 1.1.1.3), no gene assigned.
- ATP + L-Homoserine → ADP + O-Phospho-L-homoserine in the cytosol. ATP:L-homoserine O-phosphotransferase (EC 2.7.1.39), no gene assigned.
- H2O + O-Phospho-L-homoserine → Phosphate + H+ + L-Threonine in the cytosol. O-Phospho-L-homoserine phospho-lyase (adding water) (EC 4.2.3.1, 4.2.99.2), no gene assigned.
- NADPH + H+ + L-Aspartate4-semialdehyde → NADP + L-Homoserine in the cytosol. L-Homoserine:NADP+ oxidoreductase (EC 1.1.1.3), no gene assigned.
- H2O + O2 + Aminoacetone → NH3 + H2O2 + 2-Oxopropanal in the cytosol. Aminoacetone:oxygen oxidoreductase(deaminating)(flavin-containing) (EC 1.4.3.4, 1.4.3.6, 1.4.3.21), no gene assigned.
- L-Allothreonine → Glycine + Acetaldehyde in the cytosol. L-Allothreonine acetaldehyde-lyase (EC 4.1.2.5), no gene assigned.
- NAD + Dihydrolipolprotein ⇌ NADH + H+ + Lipoylprotein in the cytosol. dihydrolipoylprotein:NAD+ oxidoreductase (EC 1.8.1.4), no gene assigned.

Subsystem: Glycine, serine and threonine metabolism